EMBL GEMs Adhaeribacter aquaticus DSM 16391: Cofactor and Prosthetic Group Biosynthesis
Organism: Adhaeribacter aquaticus DSM 16391
113 reactions and 95 genes.
The model file names no subsystems; reactions are grouped by the subsystem or pathway that their identifiers have in BiGG, VMH, KEGG or MetaCyc, so a group may be only a fragment of its pathway.

- Chorismate + L-Glutamine -> 4-amino-4-deoxychorismate + L-Glutamate in the cytosol. 4-amino-4-deoxychorismate synthase (EC 2.6.1.85), encoded by WP_026464874.1 and WP_051360014.1.
- 4-amino-4-deoxychorismate -> 4-Aminobenzoate + H+ + Pyruvate in the cytosol. 4-aminobenzoate synthase (EC 4.1.3.38), encoded by WP_026464016.1 or WP_026464593.1.
- 4-Aminobenzoate + 6-hydroxymethyl-dihydropterin pyrophosphate -> Dihydropteroate + Diphosphate in the cytosol. Dihydropteroate synthase (EC 2.5.1.15), encoded by WP_026461949.1.
- ATP + Dihydropteroate + L-Glutamate -> ADP + 7,8-Dihydrofolate + H+ + Phosphate in the cytosol. Dihydrofolate synthase (EC 6.3.2.17), encoded by WP_026461949.1 or WP_084524051.1.
- 7,8-Dihydrofolate + H+ + NADPH <-> NADP+ + 5,6,7,8-Tetrahydrofolate in the cytosol. Dihydrofolate reductase (EC 1.5.1.3), encoded by WP_026462706.1.
- Glyceraldehyde 3-phosphate + H+ + Pyruvate -> CO2 + 1-deoxy-D-xylulose 5-phosphate in the cytosol. 1-deoxy-D-xylulose 5-phosphate synthase (EC 2.2.1.7), encoded by WP_026461758.1.
- 1-deoxy-D-xylulose 5-phosphate + H+ + NADPH -> 2-C-methyl-D-erythritol 4-phosphate + NADP+ in the cytosol. 1-deoxy-D-xylulose reductoisomerase (EC 1.1.1.267), encoded by WP_026463260.1.
- 2-C-methyl-D-erythritol 4-phosphate + CTP + H+ -> 4-(cytidine 5'-diphospho)-2-C-methyl-D-erythritol + Diphosphate in the cytosol. 2-C-methyl-D-erythritol 4-phosphate cytidylyltransferase (EC 2.7.7.60), encoded by WP_026462175.1.
- 4-(cytidine 5'-diphospho)-2-C-methyl-D-erythritol + ATP -> 2-phospho-4-(cytidine 5'-diphospho)-2-C-methyl-D-erythritol + ADP + H+ in the cytosol. 4-(cytidine 5'-diphospho)-2-C-methyl-D-erythritol kinase (EC 2.7.1.148), encoded by WP_026463009.1.
- 2-phospho-4-(cytidine 5'-diphospho)-2-C-methyl-D-erythritol -> 2-C-methyl-D-erythritol 2,4-cyclodiphosphate + CMP in the cytosol. 2-C-methyl-D-erythritol 2,4-cyclodiphosphate synthase (EC 4.6.1.12), encoded by WP_026463402.1.
- 1-deoxy-D-xylulose 5-phosphate + NAD+ + O-Phospho-4-hydroxy-L-threonine -> CO2 + H+ + 2 H2O + NADH + Pyridoxine 5'-phosphate + Phosphate in the cytosol. Pyridoxine 5'-phosphate synthase, encoded by WP_026462810.1 or (WP_026461835.1 and WP_026462810.1).
- O2 + Pyridoxine 5'-phosphate -> Hydrogen peroxide + Pyridoxal 5'-phosphate in the cytosol. Pyridoxine 5'-phosphate oxidase (EC 1.4.3.5), encoded by WP_026463431.1 or WP_026464628.1.
- D-Alanine + Pyridoxal 5'-phosphate -> Pyridoxamine 5'-phosphate + Pyruvate in the cytosol. D-alanine transaminase, encoded by WP_026462462.1.
- H2O + Pyridoxamine 5'-phosphate -> Phosphate + Pyridoxamine in the cytosol. Hypothetical enyme (EC 3.1.3.74), no gene assigned.
- H2O + O2 + Pyridoxamine 5'-phosphate -> Hydrogen peroxide + Ammonium + Pyridoxal 5'-phosphate in the cytosol. Pyridoxamine 5'-phosphate oxidase (EC 1.4.3.5), encoded by WP_026463431.1 or WP_026464628.1.
- L-Alanine + Pyridoxal 5'-phosphate -> Pyridoxamine 5'-phosphate + Pyruvate in the cytosol. Alanine transaminase, encoded by WP_026462462.1.
- ATP + Dehydroglycine + 1-deoxy-D-xylulose 5-phosphate + H+ + IscS with bound sulfur + NADPH -> 4-Methyl-5-(2-phosphoethyl)-thiazole + AMP + CO2 + 2 H2O + IscS sulfur acceptor protein + NADP+ + Diphosphate in the cytosol. Thiazole phosphate synthesis, no gene assigned.
- 2-Methyl-4-amino-5-hydroxymethylpyrimidine diphosphate + 4-Methyl-5-(2-phosphoethyl)-thiazole + H+ -> Diphosphate + Thiamin monophosphate in the cytosol. Thiamine-phosphate diphosphorylase (EC 2.5.1.3), encoded by WP_051359956.1 or WP_051359957.1 or WP_051359958.1.
- ATP + Thiamin monophosphate -> ADP + Thiamine diphosphate in the cytosol. Thiamine-phosphate kinase (EC 2.7.4.16), encoded by WP_026462698.1.
- 2-Oxoglutarate + H+ + Thiamine diphosphate -> CO2 + Succinate semialdehyde-thiamin diphosphate anion in the cytosol. 2-oxoglutarate decarboxylase (EC 4.1.1.71), no gene assigned.
- Isochorismate + Succinate semialdehyde-thiamin diphosphate anion -> 2-Succinyl-6-hydroxy-2,4-cyclohexadiene-1-carboxylate + Pyruvate + Thiamine diphosphate in the cytosol. 2-succinyl-6-hydroxy-2,4-cyclohexadiene 1-carboxylate synthase, encoded by WP_026464773.1.
- 2-Succinyl-6-hydroxy-2,4-cyclohexadiene-1-carboxylate -> H2O + O-Succinylbenzoate in the cytosol. O-succinylbenzoate-CoA synthase (EC 4.2.1.113), no gene assigned.
- ATP + CoA + O-Succinylbenzoate -> AMP + Diphosphate + O-Succinylbenzoyl-CoA in the cytosol. O-succinylbenzoate-CoA ligase (EC 6.2.1.26), encoded by WP_034257009.1.
- O-Succinylbenzoyl-CoA -> CoA + 1,4-Dihydroxy-2-naphthoate in the cytosol. Naphthoate synthase (EC 4.1.3.36), encoded by WP_026464776.1.
- 1,4-Dihydroxy-2-naphthoate + All-trans-Octaprenyl diphosphate -> 2-Demethylmenaquinone 8 + CO2 + H+ + Diphosphate in the cytosol. 1,4-dihydroxy-2-naphthoate octaprenyltransferase, encoded by WP_026462747.1.
- 2-Demethylmenaquinone 8 + S-Adenosyl-L-methionine -> S-Adenosyl-L-homocysteine + H+ + Menaquinone 8 in the cytosol. S-adenosylmethione:2-demethylmenaquinone methyltransferase, no gene assigned.
- 1,4-Dihydroxy-2-naphthoate + H+ + All-trans-Octaprenyl diphosphate -> 2-Demethylmenaquinol 8 + CO2 + Diphosphate in the cytosol. 1,4-dihydroxy-2-naphthoate octaprenyltransferase (EC 2.5.1.74), encoded by WP_026462747.1.
- 2-Demethylmenaquinol 8 + S-Adenosyl-L-methionine -> S-Adenosyl-L-homocysteine + H+ + Menaquinol 8 in the cytosol. S-adenosylmethione:2-demthylmenaquinole methyltransferase (menaquinone 8) (EC 2.1.1.163), encoded by WP_026462851.1 or WP_026464668.1.
- L-Cysteine + IscS sulfur acceptor protein -> L-Alanine + IscS with bound sulfur in the cytosol. ISC Cysteine desulfuration, encoded by WP_026461814.1.
- ATP + L-Glutamate + TRNA (Glu) -> AMP + L-Glutamyl-tRNA(Glu) + Diphosphate in the cytosol. Glutamyl-tRNA synthetase (EC 6.1.1.24), encoded by WP_026462293.1.
- L-Glutamyl-tRNA(Glu) + H+ + NADPH -> L-Glutamate 1-semialdehyde + NADP+ + TRNA (Glu) in the cytosol. Glutamyl-tRNA reductase (EC 1.2.1.70), encoded by WP_026462240.1 or WP_026463856.1.
- L-Glutamate 1-semialdehyde <-> 5-Amino-4-oxopentanoate in the cytosol. Glutamate-1-semialdehyde aminotransferase (EC 5.4.3.8), encoded by WP_026464848.1.
- 2 5-Amino-4-oxopentanoate -> H+ + 2 H2O + Porphobilinogen in the cytosol. Porphobilinogen synthase (EC 4.2.1.24), encoded by WP_026461971.1.
- H2O + 4 Porphobilinogen -> Hydroxymethylbilane + 4 Ammonium in the cytosol. Hydroxymethylbilane synthase (EC 4.3.1.8), encoded by WP_026461618.1.
- Hydroxymethylbilane -> H2O + Uroporphyrinogen III in the cytosol. Uroporphyrinogen-III synthase (EC 4.2.1.75), no gene assigned.
- 2 S-Adenosyl-L-methionine + Uroporphyrinogen III -> 2 S-Adenosyl-L-homocysteine + Dihydrosirohydrochlorin + H+ in the cytosol. Uroporphyrinogen methyltransferase (EC 2.1.1.107), encoded by WP_051359833.1.
- Dihydrosirohydrochlorin + NAD+ -> H+ + NADH + Sirohydrochlorin in the cytosol. Sirohydrochlorin dehydrogenase (NAD) (EC 1.3.1.76), encoded by WP_051359833.1.
- Fe2+ + Sirohydrochlorin -> 3 H+ + Siroheme in the cytosol. Sirohydrochlorin ferrochelatase (EC 4.99.1.4), encoded by WP_051359833.1.
- 4 H+ + Uroporphyrinogen III -> 4 CO2 + Coproporphyrinogen III in the cytosol. Uroporphyrinogen decarboxylase (uroporphyrinogen III) (EC 4.1.1.37), encoded by WP_026463242.1.
- Coproporphyrinogen III + 2 H+ + O2 -> 2 CO2 + 2 H2O + Protoporphyrinogen IX in the cytosol. Coproporphyrinogen oxidase (O2 required) (EC 1.3.3.3), encoded by WP_026462511.1 or WP_034256967.1.
- 1.5 O2 + Protoporphyrinogen IX -> 3 H2O + Protoporphyrin in the cytosol. Protoporphyrinogen oxidase (aerobic) (EC 1.3.3.4), encoded by WP_026462224.1 or WP_026463724.1.
- Fe2+ + Protoporphyrin -> 2 H+ + Protoheme in the cytosol. Ferrochelatase (EC 4.99.1.1), encoded by WP_026461810.1.
- Farnesyl diphosphate + H2O + Protoheme -> Heme O + Diphosphate in the cytosol. Heme O synthase (EC 2.5.1.-), encoded by WP_026463113.1.
- 2 S-Adenosyl-L-methionine + Coproporphyrinogen III -> 2 CO2 + 2 5'-Deoxyadenosine + 2 L-Methionine + Protoporphyrinogen IX in the cytosol. Oxygen Independent coproporphyrinogen-III oxidase (EC 1.3.99.22), encoded by WP_026463875.1.
- 5'-Deoxyadenosine + H2O -> 5'-deoxyribose + Adenine in the cytosol. 5'-deoxyadenosine nuclosidase, no gene assigned.
- L-Glutamate + 2-Oxo-3-hydroxy-4-phosphobutanoate <-> 2-Oxoglutarate + O-Phospho-4-hydroxy-L-threonine in the cytosol. O-Phospho-4-hydroxy-L-threonine:2-oxoglutarate aminotransferase (EC 2.6.1.52), encoded by WP_026462876.1.
- H2O + O-Phospho-4-hydroxy-L-threonine -> 4-Hydroxy-L-threonine + Phosphate in the cytosol. 4-Hydroxy-L-threonine synthase (EC 4.2.3.1), encoded by WP_026462135.1.
- 5-amino-1-(5-phospho-D-ribosyl)imidazole + H2O -> 4-Amino-2-methyl-5-phosphomethylpyrimidine + 2 Formate + 4 H+ in the cytosol. 4-amino-2-methyl-5-phosphomethylpyrimidine synthetase, encoded by WP_026463717.1.
- 4-Amino-2-methyl-5-phosphomethylpyrimidine + ATP -> 2-Methyl-4-amino-5-hydroxymethylpyrimidine diphosphate + ADP in the cytosol. Phosphomethylpyrimidine kinase (EC 2.7.4.7), encoded by WP_051359958.1.
- 5-amino-1-(5-phospho-D-ribosyl)imidazole + H2O + NAD+ -> 4-Amino-2-methyl-5-phosphomethylpyrimidine + 2 Formate + 3 H+ + NADH in the cytosol. 4-amino-2-methyl-5-phosphomethylpyrimidine synthetase, encoded by WP_026463717.1.
- L-Aspartate + H+ -> Beta-Alanine + CO2 in the cytosol. Aspartate 1-decarboxylase (EC 4.1.1.15), encoded by WP_026462287.1.
- Beta-Alanine + ATP + (R)-Pantoate -> AMP + H+ + (R)-Pantothenate + Diphosphate in the cytosol. Pantothenate synthase (EC 6.3.2.1), encoded by WP_026462288.1.
- ATP + (R)-Pantothenate -> D-4'-Phosphopantothenate + ADP + H+ in the cytosol. Pantothenate kinase (EC 2.7.1.33), encoded by WP_026461624.1 or WP_026462330.1.
- D-4'-Phosphopantothenate + CTP + L-Cysteine -> N-((R)-4-Phosphopantothenoyl)-L-cysteine + CMP + H+ + Diphosphate in the cytosol. Phosphopantothenate-cysteine ligase (EC 6.3.2.5), encoded by WP_084523804.1 or WP_084523806.1.
- N-((R)-4-Phosphopantothenoyl)-L-cysteine + H+ -> CO2 + Pantetheine 4'-phosphate in the cytosol. Phosphopantothenoylcysteine decarboxylase (EC 4.1.1.36), encoded by WP_084523804.1 or WP_084523806.1.
- ATP + H+ + Pantetheine 4'-phosphate -> Dephospho-CoA + Diphosphate in the cytosol. Pantetheine-phosphate adenylyltransferase (EC 2.7.7.3), encoded by WP_026464750.1.
- ATP + Dephospho-CoA -> ADP + CoA + H+ in the cytosol. Dephospho-CoA kinase (EC 2.7.1.24), encoded by WP_026462351.1.
- L-Aspartate + O2 -> H+ + Hydrogen peroxide + Iminoaspartate in the cytosol. L-aspartate oxidase (EC 1.4.3.16), no gene assigned.
- Dihydroxyacetone phosphate + Iminoaspartate -> 2 H2O + Phosphate + Quinolinate in the cytosol. Quinolinate synthase (EC 2.5.1.72), no gene assigned.
- 2 H+ + 5-Phospho-alpha-D-ribose 1-diphosphate + Quinolinate -> CO2 + Nicotinate D-ribonucleotide + Diphosphate in the cytosol. Nicotinate-nucleotide diphosphorylase (carboxylating) (EC 2.4.2.19), encoded by WP_026462487.1.
- L-Cysteine + Dethiobiotin -> L-Alanine + Biotin + 2 H+ in the cytosol. Biotin synthase (ala-L producing), encoded by WP_026462679.1.
- Dethiobiotin + 2 Sulfur <-> Biotin + Hydrogen sulfide in the cytosol. Biotin synthase (EC 2.8.1.6), no gene assigned.
- S-Adenosyl-L-methionine + Dethiobiotin + Sulfur -> Biotin + 5'-Deoxyadenosine + H+ + L-Methionine in the cytosol. Biotin synthase (EC 2.8.1.6), encoded by WP_026462679.1 or WP_026465026.1.
- D-Ribulose 5-phosphate -> 3,4-dihydroxy-2-butanone 4-phosphate + Formate + H+ in the cytosol. 3,4-Dihydroxy-2-butanone-4-phosphate synthase (EC 4.1.99.12), encoded by WP_026464145.1.
- 4-(1-D-Ribitylamino)-5-aminouracil + 3,4-dihydroxy-2-butanone 4-phosphate -> 6,7-Dimethyl-8-(1-D-ribityl)lumazine + 2 H2O + Phosphate in the cytosol. Riboflavin synthase (EC 2.5.1.78), encoded by WP_026462334.1 or WP_026464552.1 or (WP_026462334.1 and WP_026464552.1).
- 2 6,7-Dimethyl-8-(1-D-ribityl)lumazine -> 4-(1-D-Ribitylamino)-5-aminouracil + Riboflavin in the cytosol. Riboflavin synthase (EC 2.5.1.9), encoded by WP_026462334.1 or (WP_026462334.1 and WP_026464552.1).
- ATP + Riboflavin -> ADP + FMN + H+ in the cytosol. Riboflavin kinase (EC 2.7.1.26), encoded by WP_026464805.1.
- ATP + FMN + H+ -> FAD + Diphosphate in the cytosol. FMN adenylyltransferase (EC 2.7.7.2), encoded by WP_026464805.1.
- FMN + H+ + NADH -> Reduced FMN + NAD+ in the cytosol. FMN reductase (EC 1.5.1.42), encoded by WP_026464468.1.
- H+ + 1-hydroxy-2-methyl-2-(E)-butenyl 4-diphosphate + NADH -> Dimethylallyl diphosphate + H2O + NAD+ in the cytosol. 1-hydroxy-2-methyl-2-(E)-butenyl 4-diphosphate reductase (dmpp) (EC 1.17.1.2), encoded by WP_026463697.1 or WP_034257554.1.
- Dimethylallyl diphosphate + Isopentenyl diphosphate -> Geranyl diphosphate + Diphosphate in the cytosol. Dimethylallyltranstransferase (EC 2.5.1.1), encoded by WP_026462377.1 or WP_026463798.1.
- Geranyl diphosphate + Isopentenyl diphosphate -> Farnesyl diphosphate + Diphosphate in the cytosol. Geranyltranstransferase (EC 2.5.1.10), encoded by WP_026462377.1 or WP_026463798.1.
- Farnesyl diphosphate + 5 Isopentenyl diphosphate -> All-trans-Octaprenyl diphosphate + 5 Diphosphate in the cytosol. Octaprenyl pyrophosphate synthase (EC 2.5.1.90), encoded by WP_026463798.1.
- Farnesyl diphosphate + 8 Isopentenyl diphosphate -> 8 Diphosphate + Undecaprenyl diphosphate in the cytosol. Undecaprenyl diphosphate synthase (EC 2.5.1, 2.5.1.31, 2.5.1.), encoded by WP_026461826.1.
- D-Erythrose 4-phosphate + H2O + NAD+ <-> 4-Phospho-D-erythronate + 2 H+ + NADH in the cytosol. Erythrose 4-phosphate dehydrogenase (EC 1.2.1.72), encoded by WP_026462835.1.
- 4-Phospho-D-erythronate + NAD+ <-> H+ + NADH + 2-Oxo-3-hydroxy-4-phosphobutanoate in the cytosol. Erythronate 4-phosphate (4per) dehydrogenase (EC 1.1.1.290), no gene assigned.
- ATP + GDP -> AMP + H+ + Guanosine 3',5'-bis(diphosphate) in the cytosol. GDP diphosphokinase (EC 2.7.6.5), encoded by WP_034256772.1.
- H2O + Guanosine 3',5'-bis(diphosphate) -> GDP + Diphosphate in the cytosol. Guanosine-3',5'-bis(diphosphate) 3'-diphosphatase (EC 3.1.7.2), encoded by WP_026461816.1.
- Oxidized glutathione + H+ + NADPH <-> 2 Reduced glutathione + NADP+ in the cytosol. Glutathione oxidoreductase (EC 1.8.1.7), no gene assigned.
- Reduced glutathione + H2O -> Cys-Gly + L-Glutamate in the periplasm. Glutathione hydralase (periplasmic) (EC 3.4.19, 3.4.19.13), encoded by WP_026464269.1.
- GTP + H2O -> 2-Amino-4-hydroxy-6-(erythro-1,2,3-trihydroxypropyl)dihydropteridine triphosphate + Formate + H+ in the cytosol. GTP cyclohydrolase I (EC 3.5.4.16), encoded by WP_026461915.1.
- 2-Amino-4-hydroxy-6-(erythro-1,2,3-trihydroxypropyl)dihydropteridine triphosphate + H2O -> Dihydroneopterin monophosphate + H+ + Diphosphate in the cytosol. Dihydroneopterin triphosphate pyrophosphatase (EC 3.6.1.67), encoded by WP_026463861.1 or WP_034257001.1.
- Dihydroneopterin monophosphate + H2O -> Dihydroneopterin + Phosphate in the cytosol. Dihydroneopterin monophosphate dephosphorylase (EC 3.6.1.-), encoded by WP_026463861.1 or WP_034257001.1 or WP_051360229.1.
- Dihydroneopterin <-> 6-hydroxymethyl dihydropterin + Glycolaldehyde in the cytosol. Dihydroneopterin aldolase reversible (EC 4.1.2.25), encoded by WP_026464842.1.
- 6-hydroxymethyl dihydropterin + ATP -> 6-hydroxymethyl-dihydropterin pyrophosphate + AMP + H+ in the cytosol. 6-hydroxymethyl-dihydropterin pyrophosphokinase (EC 2.7.6.3), encoded by WP_026463796.1.
- GTP + 3 H2O -> 2,5-Diamino-6-(ribosylamino)-4-(3H)-pyrimidinone 5'-phosphate + Formate + 2 H+ + Diphosphate in the cytosol. GTP cyclohydrolase II (25drapp) (EC 3.5.4.25), encoded by WP_026464145.1.
- 2,5-Diamino-6-(ribosylamino)-4-(3H)-pyrimidinone 5'-phosphate + H+ + H2O -> 5-Amino-6-(5'-phosphoribosylamino)uracil + Ammonium in the cytosol. Diaminohydroxyphosphoribosylaminopryrimidine deaminase (25drapp) (EC 3.5.4.26), encoded by WP_034257159.1.
- 5-Amino-6-(5'-phosphoribosylamino)uracil + H+ + NADPH -> 5-Amino-6-(5'-phosphoribitylamino)uracil + NADP+ in the cytosol. 5-amino-6-(5-phosphoribosylamino)uracil reductase (EC 1.1.1.193), encoded by WP_034257159.1 or (WP_026462334.1 and WP_026464552.1).
- 5-Amino-6-(5'-phosphoribitylamino)uracil + H2O -> 4-(1-D-Ribitylamino)-5-aminouracil + Phosphate in the cytosol. Pyrimidine phosphatase (EC 3.1.3.-), encoded by WP_026462334.1 and WP_026464552.1.
- ATP + GTP -> AMP + Guanosine 3'-diphosphate 5'-triphosphate + H+ in the cytosol. GTP diphosphokinase (EC 2.7.6.5), encoded by WP_034256772.1.
- Guanosine 3'-diphosphate 5'-triphosphate + H2O -> GTP + Diphosphate in the cytosol. Guanosine 3'-diphosphate 5'-triphosphate 3'-diphosphatase (EC 3.1.7.2), encoded by WP_026461816.1.
- 4-Amino-5-hydroxymethyl-2-methylpyrimidine + ATP -> 4-Amino-2-methyl-5-phosphomethylpyrimidine + ADP + H+ in the cytosol. Hydroxymethylpyrimidine kinase (ATP) (EC 2.7.1.49), encoded by WP_051359958.1.
- Chorismate <-> Isochorismate in the cytosol. Isochorismate synthase (EC 5.4.4.2), encoded by WP_084524058.1.
- H+ + 1-hydroxy-2-methyl-2-(E)-butenyl 4-diphosphate + NADH -> H2O + Isopentenyl diphosphate + NAD+ in the cytosol. 1-hydroxy-2-methyl-2-(E)-butenyl 4-diphosphate reductase (ipdp) (EC 1.17.1.2), encoded by WP_026463697.1 or WP_034257554.1.
- H+ + Octanoyl-ACP (n-C8:0ACP) -> Acyl carrier protein + Octanoate (protein bound) in the cytosol. Lipoyl(octanoyl) transferase, encoded by WP_026463453.1.
- [4Fe-4S] iron-sulfur cluster + 2 S-Adenosyl-L-methionine + H+ + NAD+ + Octanoate (protein bound) -> [2Fe-2S] iron-sulfur cluster + 2 5'-Deoxyadenosine + 2 Fe2+ + Lipoate (protein bound) + 2 L-Methionine + NADH in the cytosol. Lipoate synthase, encoded by WP_026463393.1.
- [2Fe-2S] iron-sulfur cluster + S-Adenosyl-L-methionine + Dethiobiotin -> [2Fe-1S] desulfurated iron-sulfur cluster + Biotin + 5'-Deoxyadenosine + H+ + L-Methionine in the cytosol. Biotin synthase, encoded by WP_026462679.1.
- [2Fe-1S] desulfurated iron-sulfur cluster + ATP + H2O + SufBCD scaffold complex + SufSE with bound sulfur -> ADP + 5 H+ + Phosphate + SufBCD with bound [2Fe-2S] cluster + SufSE sulfur acceptor complex in the cytosol. SUF [2Fe-2S] regeneration, encoded by WP_026465052.1 and WP_026465053.1 and WP_026465054.1 and WP_026465056.1 and WP_051360131.1.
- ATP + FADH2 + 2 Fe2+ + H2O + SufBCD with bound [2Fe-2S] cluster + 2 SufSE with bound sulfur -> ADP + FAD + 7 H+ + Phosphate + SufBCD with two bound [2Fe-2S] clusters + 2 SufSE sulfur acceptor complex in the cytosol. SUF [2Fe-2S] Synthesis II, no gene assigned.
- FADH2 + 2 H+ + SufBCD with two bound [2Fe-2S] clusters -> FAD + SufBCD with bound [4Fe-4S] cluster in the cytosol. SUF [4Fe-4S] Reduction, encoded by WP_026465052.1 and WP_026465053.1 and WP_026465054.1.
- 4 H+ + SufBCD with bound [4Fe-4S] cluster -> [4Fe-4S] iron-sulfur cluster + SufBCD scaffold complex in the cytosol. SUF [4Fe-4S] Transfer, no gene assigned.
- L-Cysteine + SufSE sulfur acceptor complex -> L-Alanine + SufSE with bound sulfur in the cytosol. SUF Cysteine desulfuration, encoded by WP_026465056.1 and WP_051360131.1.
- 3-Methyl-2-oxobutanoate + H2O + 5,10-Methylenetetrahydrofolate -> 2-Dehydropantoate + 5,6,7,8-Tetrahydrofolate in the cytosol. 3-methyl-2-oxobutanoate hydroxymethyltransferase (EC 2.1.2.11), encoded by WP_026461906.1.
- 2-Dehydropantoate + H+ + NADPH -> NADP+ + (R)-Pantoate in the cytosol. 2-dehydropantoate 2-reductase (EC 1.1.1.169), no gene assigned.
- H2O + NAD+ -> AMP + 2 H+ + NMN in the cytosol. NAD diphosphatase (EC 3.6.1.9), encoded by WP_026464714.1.
- ATP + H+ + NMN -> NAD+ + Diphosphate in the cytosol. Nicotinamide-nucleotide adenylyltransferase (EC 2.7.7.18), encoded by WP_026461745.1.
- ATP + NAD+ -> ADP + H+ + NADP+ in the cytosol. NAD kinase (EC 2.7.1.23), encoded by WP_026461829.1.
- ATP + Deamino-NAD+ + Ammonium -> AMP + H+ + NAD+ + Diphosphate in the cytosol. NAD synthase (nh3) (EC 6.3.1.5), encoded by WP_026462989.1.
- H2O + Nicotinamide -> Nicotinate + Ammonium in the cytosol. Nicotinamidase (EC 3.5.1.19), encoded by WP_026463379.1.
- ATP + H2O + Nicotinate + 5-Phospho-alpha-D-ribose 1-diphosphate -> ADP + Nicotinate D-ribonucleotide + Phosphate + Diphosphate in the cytosol. Nicotinic acid mononucleotide pyrophosphorylase (EC 6.3.4.21), encoded by WP_026464120.1.
- ATP + Pyridoxal -> ADP + H+ + Pyridoxal 5'-phosphate in the cytosol. Pyridoxal kinase (EC 2.7.1.35), no gene assigned.
- ATP + N Ribosylnicotinamide C11H15N2O5 -> ADP + H+ + NMN in the cytosol. Ribosylnicotinamide kinase (EC 2.7.1.22), encoded by WP_084524025.1.
- S-Adenosyl-L-methionine + NADPH + L-Tyrosine -> P-Cresol + 5'-Deoxyadenosine + Dehydroglycine + H+ + L-Methionine + NADP+ in the cytosol. Tyrosine lyase (EC 4.1.99.19), encoded by WP_034256859.1.

Genes: WP_026462135.1, WP_026464016.1, WP_026464593.1, WP_026464874.1, WP_051360014.1, WP_026462462.1, WP_026462851.1, WP_026464668.1, WP_026463717.1, WP_034257159.1, WP_026462334.1, WP_026464552.1, WP_026462287.1, WP_026462679.1, WP_026465026.1, WP_026463009.1, WP_026462511.1, WP_034256967.1, WP_026463875.1, WP_026464145.1, WP_026462706.1, WP_026461949.1, WP_084524051.1, WP_026462747.1, WP_026464842.1, WP_026462377.1, WP_026463798.1, WP_026463697.1, WP_034257554.1, WP_026463861.1, WP_034257001.1, WP_051360229.1, WP_026462351.1, WP_026463260.1, WP_026461758.1, WP_026462835.1, WP_026461810.1, WP_026464805.1, WP_026464468.1, WP_026464848.1, WP_034256772.1, WP_026461816.1, WP_026462240.1, WP_026463856.1, WP_026462293.1, WP_026464269.1, WP_026461915.1, WP_026463113.1, WP_026461618.1, WP_051359958.1, WP_026463796.1, WP_084524058.1, WP_026461814.1, WP_026463453.1, WP_026463393.1, WP_026463402.1, WP_026462175.1, WP_026461906.1, WP_026464714.1, WP_026461829.1, WP_026462989.1, WP_026464120.1, WP_026461745.1, WP_026463379.1, WP_026462487.1, WP_026464776.1, WP_026462876.1, WP_026462288.1, WP_026463431.1, WP_026464628.1, WP_026462810.1, WP_026461835.1, WP_026461624.1, WP_026462330.1, WP_026461971.1, WP_084523804.1, WP_084523806.1, WP_026462224.1, WP_026463724.1, WP_026464750.1, WP_084524025.1, WP_026465052.1, WP_026465053.1, WP_026465054.1, WP_026465056.1, WP_051360131.1, WP_026464773.1, WP_051359833.1, WP_034257009.1, WP_026462698.1, WP_051359956.1, WP_051359957.1, WP_034256859.1, WP_026461826.1, WP_026463242.1